MapMan bin: Redox homeostasis > controlled reactive oxygen generation
Species: Spirodela polyrhiza
Database: MapMan bin assignment (PLAZA 5.0)
Identifier: 10.1
Parent bin: Redox homeostasis
Child terms with annotated genes: Redox homeostasis > controlled reactive oxygen generation > NADPH-oxidase (Rboh) (6); Redox homeostasis > controlled reactive oxygen generation > xanthine dehydrogenase (1)

Redox homeostasis > controlled reactive oxygen generation > NADPH-oxidase (Rboh) (6):
- Spipo6G0046300
- Spipo4G0030000
- Spipo0G0033500
- Spipo26G0007900
- Spipo6G0068400
- Spipo0G0118600

Redox homeostasis > controlled reactive oxygen generation > xanthine dehydrogenase (1):
Spipo4G0068100
